Secondary metabolism > terpenoids > carotenoid biosynthesis > carotenes > lycopene epsilon cyclase (LCY-e)
Oryza alta, MapMan bin assignment (PLAZA 5.0)

Identifier: 9.1.6.1.5
Parent bin: Secondary metabolism > terpenoids > carotenoid biosynthesis > carotenes

Genes assigned to this bin (3):
- GWHGAZTO003518
- GWHGAZTO055880
- GWHGAZTO055886
